Organism: Callithrix jacchus

Ligands in cell-cell communication lists:
CDH2 (Cadherin-2): listed by ConnectomeDB2025; inferred from the human pair; PMID 30262652

Receptor: ASTN1